Path2Models BMID000000141575: Various types of N-glycan biosynthesis
Organism: Drosophila mojavensis
17 reactions and 24 genes.
The model assigns no subsystems; reactions are grouped by the KEGG pathway of their KEGG reaction, so a group may be only a fragment of its pathway. Arrows are two-way because the pipeline did not curate directions.

1. R05984_c, EC 3.2.1.114
   2 H2O + MNXM9313 ⇌ 2 D-mannopyranose + MNXM7900  (intracellular)
   Genes: alpha-Man-IIa [Dmoj_GI24010]

2. MNXR59986_i, EC 2.4.1.143
   UDP + MNXM4136 ⇌ UDP-N-acetyl-alpha-D-glucosamine(2-) + MNXM7900  (intracellular)
   Genes: LOC6577776 [Dmoj_GI18065] or Mgat2 [Dmoj_GI21962]

3. UDP-N-acetyl-D-glucosamine:N-acetyl-D-glucosaminyl diphosphodolichol N-acetyl-D-glucosaminyltransferase, EC 2.4.1.141
   H(+) + UDP + N,N'-Diacetylchitobiosyldiphosphodolichol ⇌ UDP-N-acetyl-alpha-D-glucosamine(2-) + N-Acetyl-D-glucosaminyldiphosphodolichol  (intracellular)
   Genes: Alg14 [Dmoj_GI21466] or Alg13 [Dmoj_GI24839]

4. MNXR59988_i, EC 2.4.1.145
   UDP + MNXM9270 ⇌ MNXM4136 + UDP-N-acetyl-alpha-D-glucosamine(2-)  (intracellular)
   Genes: Mgat4a [Dmoj_GI11501] or Mgat4b [Dmoj_GI13092]

5. MNXR59989_i, EC 2.4.1.68
   GDP-beta-L-fucose(2-) + MNXM4136 ⇌ GDP(2-) + MNXM9279  (intracellular)
   Genes: FucT6 [Dmoj_GI16320]

6. glycosyl transferase family 1 protein, EC 2.4.1.131
   GDP-alpha-D-mannose + MNXM9326 ⇌ GDP(2-) + (alpha-D-Mannosyl)4-beta-D-mannosyl-diacetylchitobiosyldiphosphodolichol  (intracellular)
   Genes: Alg11 [Dmoj_GI13955]

7. R06258_c, EC 2.4.1.258
   Dolichyl phosphate + MNXM9262 ⇌ Dolichyl phosphate D-mannose + (alpha-D-Mannosyl)4-beta-D-mannosyl-diacetylchitobiosyldiphosphodolichol  (intracellular)
   Genes: Alg3 [Dmoj_GI19772]

8. MNXR36298_i, EC 2.4.1.260
   Dolichyl phosphate + MNXM9273 ⇌ Dolichyl phosphate D-mannose + MNXM9265  (intracellular)
   Genes: Alg12 [Dmoj_GI22746]

9. R06261_c, EC 2.4.1.261
   Dolichyl phosphate D-mannose + MNXM9273 ⇌ (alpha-D-Mannosyl)8-beta-D-mannosyl-diacetylchitobiosyldiphosphodolichol + Dolichyl phosphate  (intracellular)
   Genes: Alg9 [Dmoj_GI23923]

10. GDPmannose:glycolipid 1,3-alpha-D-mannosyltransferase, EC 2.4.1.132
   GDP(2-) + alpha-D-Mannosyl-beta-D-mannosyl-diacetylchitobiosyldiphosphodolichol ⇌ beta-D-Mannosyldiacetylchitobiosyldiphosphodolichol + GDP-alpha-D-mannose  (intracellular)
   Genes: Alg2 [Dmoj_GI12600]

11. GDPmannose:chitobiosyldiphosphodolichol beta-D-mannosyltransferase, EC 2.4.1.142
   GDP(2-) + beta-D-Mannosyldiacetylchitobiosyldiphosphodolichol ⇌ N,N'-Diacetylchitobiosyldiphosphodolichol + GDP-alpha-D-mannose  (intracellular)
   Genes: Alg1 [Dmoj_GI23885]

12. GDP-mannose:glycolipid 1,2-alpha-D-mannosyltransferase, EC 2.4.1.131
   GDP-alpha-D-mannose + MNXM9296 ⇌ GDP(2-) + MNXM9326  (intracellular)
   Genes: Alg11 [Dmoj_GI13955]

13. GDP-D-mannose:D-Man-alpha-(1->3)-D-Man-beta-(1->4)-D-GlcNAc-beta-(1->4)-D-GlcNAc-diphosphodolichol alpha-6-mannosyltransferase, EC 2.4.1.257
   GDP(2-) + MNXM9296 ⇌ alpha-D-Mannosyl-beta-D-mannosyl-diacetylchitobiosyldiphosphodolichol + GDP-alpha-D-mannose  (intracellular)
   Genes: Alg2 [Dmoj_GI12600]

14. R05983_c, EC 2.4.1.101
   UDP + MNXM9313 ⇌ UDP-N-acetyl-alpha-D-glucosamine(2-) + MNXM9328  (intracellular)
   Genes: LOC6579200 [Dmoj_GI19251]

15. R05982_c, EC 3.2.1.113
   4 H2O + MNXM6479 ⇌ 4 D-mannopyranose + MNXM9328  (intracellular)
   Genes: alpha-Man-Ia [Dmoj_GI15126] or alpha-Man-Ib [Dmoj_GI23409]

16. alpha 1,2-mannosyloligosaccharide alpha-D-mannohydrolase, EC 3.2.1.113
   H2O + MNXM6479 ⇌ D-mannopyranose + MNXM7899  (intracellular)
   Genes: alpha-Man-Ia [Dmoj_GI15126] or alpha-Man-Ib [Dmoj_GI23409]

17. R05976_c, EC 2.4.99.18
   Dolichyl diphosphate + MNXM9288 ⇌ Protein asparagine + MNXM9308  (intracellular)
   Genes: Stt3A [Dmoj_GI14454] or Stt3B [Dmoj_GI23816] or LOC6576891 [Dmoj_GI10683] or Dad1 [Dmoj_GI12966] or Ostgamma [Dmoj_GI14239] or OstDelta [Dmoj_GI20443] or Ost48 [Dmoj_GI21480]

Genes: Alg14, Alg13, Alg12, Alg3, FucT6, LOC6577776, Mgat2, alpha-Man-IIa, alpha-Man-Ia, alpha-Man-Ib, Mgat4a, Mgat4b, Alg11, Stt3A, Stt3B, LOC6576891, Dad1, Ostgamma, OstDelta, Ost48, Alg2, Alg1, Alg9, LOC6579200